Organism: Ramlibacter henchirensis. Proteins placed by automatic annotation (unreviewed entries).

Member: tRNA (guanine(46)-N(7))-methyltransferase (EC 2.1.1.33). Genes: trmB (EZ313_12810, A0A4Z0BV62)
  guanosine(46) in tRNA + S-adenosyl-L-methionine = N(7)-methylguanosine(46) in tRNA + S-adenosyl-L-homocysteine [RHEA:42708]

Pathway: N(7)-methylguanine-tRNA biosynthesis (trna modification) in Ramlibacter henchirensis.
